3-dehydroquinate biosynthesis I

Organism: Brachypodium distachyon
Source: BrachyCyc Gramene table (computationally predicted pathway/genome database)

Reactions in order:
1. phosphoenolpyruvate + D-erythrose 4-phosphate + H2O => 3-deoxy-D-arabino-heptulosonate 7-phosphate + phosphate (EC 2.5.1.54; DAHPSYN-RXN)
   enzyme: 3-deoxy-7-phosphoheptulonate synthase activity, encoded by BRADI1G60750, BRADI3G33650, BRADI3G38670, BRADI1G21330
2. 3-deoxy-D-arabino-heptulosonate 7-phosphate => 3-dehydroquinate + phosphate (EC 4.2.3.4; 3-DEHYDROQUINATE-SYNTHASE-RXN)
   enzyme: 3-dehydroquinate synthase activity, encoded by BRADI4G36507

Genes (5): BRADI1G60750, BRADI3G33650, BRADI3G38670, BRADI1G21330, BRADI4G36507

Identifier: PWY-6164
Pathway class: 3-Dehydroquinate Biosynthesis
Part of: chorismate biosynthesis I
Linked pathways: D-erythrose 4-phosphate -> pentose phosphate pathway (non-oxidative branch); 3-dehydroquinate -> chorismate biosynthesis from 3-dehydroquinate; phosphoenolpyruvate -> Glycolysis
Evidence in the reference record: experimental

Summary (from the reference record of this pathway):
Chorismate is an intermediate in the synthesis of three amino acids: L-phenylalanine, L-tyrosine and L-tryptophan. In addition it is a precursor of folic acid, ubiquinone, menaquinone, and enterochelin [PMID 4200844]. Chorismate is synthesized from 3-dehydroquinate, which can be synthesized in different pathways in different organisms. In this pathway, which describes 3-dehydroquinate biosynthesis in bacteria, it is synthesized from the common central metabolism intermediate D-erythrose 4-phosphate in two steps. The pathway describes the first part of the shikimate pathway (see chorismate biosynthesis I), and is found in prokaryotes (mostly bacteria) and several eukaryotes, including ascomycete fungi, apicomplexans, plants and algae [PMID 16963634]. In Escherichia coli, the first reaction in the pathway is catalyzed by three separate enzymes, each of which is subject to feedback inhibition by one of the three amino acids that are synthesized from chorismate - L-phenylalanine, L-tyrosine and L-tryptophan. The enzyme subject to regulation by tryptophan (encoded by aroH) cannot be inhibited more than 60 percent, ensuring that sufficient enzymatic activity is present to permit synthesis of the other four metabolites synthesized from chorismate even in the presence of all three amino acids.
